Organism: Aeromonas salmonicida subsp. pectinolytica 34mel. Proteins placed by automatic annotation (unreviewed entries).

Other members. Genes: arnT (Asalp_11610, T0PST4)

Pathway: 4-amino-4-deoxy-beta-L-arabinose-lipid A biosynthesis (lipopolysaccharide metabolism) in Aeromonas salmonicida subsp. pectinolytica 34mel.
